Pathway: Mismatch repair - Pradoshia sp. D12
KEGG pathway prd03430
Organism: Pradoshia sp. D12 (Prokaryotes > Bacteria > Bacilli > Pradoshia)
Genes are placed on KEGG's reference pathway by orthology. The organism may not use every step.
Class: Genetic Information Processing > Replication and repair

[Genes]
  mutS (F7984_08250): DNA mismatch repair protein MutS [K03555]
  F7984_14925: endonuclease MutS2 [K07456]
  mutL (F7984_08255): DNA mismatch repair endonuclease MutL [K03572]
  pcrA (F7984_01920): DNA helicase PcrA [K03657; EC 5.6.2.4]
  F7984_05085: ATP-dependent helicase [K03657; EC 5.6.2.4]
  F7984_10345: AAA family ATPase [K03657; EC 5.6.2.4]
  F7984_16635: AAA family ATPase [K03657; EC 5.6.2.4]
  F7984_13250: exodeoxyribonuclease VII large subunit [K03601; EC 3.1.11.6]
  xseB (F7984_13245): exodeoxyribonuclease VII small subunit [K03602; EC 3.1.11.6]
  recJ (F7984_14230): single-stranded-DNA-specific exonuclease RecJ [K07462; EC 3.1.-.-]
  ssb (F7984_17870): single-stranded DNA-binding protein [K03111]
  ssb (F7984_18780): single-stranded DNA-binding protein [K03111]
  dnaE (F7984_15200): DNA polymerase III subunit alpha [K02337; EC 2.7.7.7]
  F7984_07015: PolC-type DNA polymerase III [K03763; EC 2.7.7.7]
  dnaN (F7984_00010): DNA polymerase III subunit beta [K02338; EC 2.7.7.7]
  dnaN (F7984_16680): DNA polymerase III subunit beta [K02338; EC 2.7.7.7]
  dnaX (F7984_00105): DNA polymerase III subunit gamma/tau [K02343; EC 2.7.7.7]
  holA (F7984_13940): DNA polymerase III subunit delta [K02340; EC 2.7.7.7]
  holB (F7984_00175): DNA polymerase III subunit delta' [K02341; EC 2.7.7.7]
  F7984_09270: 3'-5' exonuclease [K02342; EC 2.7.7.7]
  ligA (F7984_01925): NAD-dependent DNA ligase LigA [K01972; EC 6.5.1.2]
  F7984_03780: hypothetical protein [K01972; EC 6.5.1.2]
